Organism: Beta vulgaris subsp. vulgaris
Source: MapMan bin assignment (MapMan store resource 534)

Genes assigned to this bin (3):
- bv3_055040_usdd
- bv7_178420_xsah
- bv9_221870_ruqu

MapMan bin: Photosynthesis > calvin cycle > ribulose-1,5-bisphosphat carboxylase/oxygenase (RuBisCo) activity > RuBisCo assembly > CPN60 chaperonin heterodimer > subunit beta
Identifier: 1.2.1.2.1.2
Parent bin: Photosynthesis > calvin cycle > ribulose-1,5-bisphosphat carboxylase/oxygenase (RuBisCo) activity > RuBisCo assembly > CPN60 chaperonin heterodimer
